Organism: Oryza alta
Source: MapMan bin assignment (PLAZA 5.0)

Protein factor (2):
GWHGAZTO096439, GWHGAZTO049867

Protein factor (2):
GWHGAZTO006182, GWHGAZTO058497

MapMan bin: DNA damage response > homologous recombination repair (HR) > single-strand annealing (SSA) pathway
Identifier: 14.3.8
Parent bin: DNA damage response > homologous recombination repair (HR)
Child terms with annotated genes: DNA damage response > homologous recombination repair (HR) > single-strand annealing (SSA) pathway > protein factor (RAD51D) (2); DNA damage response > homologous recombination repair (HR) > single-strand annealing (SSA) pathway > protein factor (XRCC2) (2)
